MAP1LC3B2: predicted functional interactions
Reactome functional interaction network. Organism: Homo sapiens.

MAP1LC3B2 has a predicted functional interaction (classifier score) with ATG10 (0.91), ATG12 (0.93), ATG3 (0.92), ATG4B (0.94), ATG5 (0.88), ATG7 (0.91), HDAC6 (0.89), MAP1LC3A (0.89), MAP1LC3B (0.96), RETREG1 (0.91), SQSTM1 (0.94).